Prephenate biosynthesis in Nicotiana tabacum

Class: Metabolic intermediate biosynthesis. Proteins placed by automatic annotation (unreviewed entries).

Sub-pathway: prephenate from chorismate
Step 1 of 1: chorismate mutase (EC 5.4.99.5). Genes: cm (Q6F3R1), LOC107788688 (A0A1S3ZNK5), LOC107800931 (A0A1S4ASG9), LOC107805472 (A0A1S4B805)
  chorismate = prephenate [RHEA:13897]
